Organism: Brassica rapa
Source: MapMan bin assignment (PLAZA 5.0)

Genes assigned to this bin (2):
- BraA04t16642Z
- BraA08t32977Z

MapMan bin: Nutrient uptake > nitrogen assimilation > ammonium assimilation > glutamine synthetase activities > plastidial glutamine synthetase (GLN2)
Identifier: 25.1.4.1.2
Parent bin: Nutrient uptake > nitrogen assimilation > ammonium assimilation > glutamine synthetase activities
